Pyrimidine metabolism - Fusobacterium periodonticum
KEGG pathway fpei00240
Organism: Fusobacterium periodonticum (Prokaryotes > Bacteria > Fusobacteriota > Fusobacterium)
Derived from the reference map by orthology, which does not show that the pathway is active here.
Class: Metabolism > Nucleotide metabolism

## De novo pyrimidine biosynthesis, glutamine (+ PRPP) => UMP (module M00051, partly present)
Step 1: L-Glutamine => Carbamoyl phosphate. 2 ATP + L-Glutamine + HCO3- + H2O <=> 2 ADP + Orthophosphate + L-Glutamate + Carbamoyl phosphate (R00575, EC 6.3.5.5). Catalysed by carbamoyl-phosphate synthase large subunit: C4N17_05590; carbamoyl-phosphate synthase small subunit: C4N17_05595.
Step 2: Carbamoyl phosphate => N-Carbamoyl-L-aspartate. Carbamoyl phosphate + L-Aspartate <=> Orthophosphate + N-Carbamoyl-L-aspartate (R01397, EC 2.1.3.2). Catalysed by aspartate carbamoyltransferase catalytic subunit: C4N17_05605.
Step 3: N-Carbamoyl-L-aspartate <=> (S)-Dihydroorotate. (S)-Dihydroorotate + H2O <=> N-Carbamoyl-L-aspartate (R01993, EC 3.5.2.3). Catalysed by dihydroorotase: C4N17_05600.
Step 4: (S)-Dihydroorotate <=> Orotate. (S)-Dihydroorotate + NAD+ <=> Orotate + H+ + NADH (R01869, EC 1.3.1.14). Catalysed by dihydroorotate dehydrogenase electron transfer subunit: C4N17_05580; dihydroorotate dehydrogenase (NAD+) catalytic subunit: C4N17_05575.
Step 5: Orotate + 5-Phospho-alpha-D-ribose 1-diphosphate <=> Orotidine 5'-phosphate. Orotidine 5'-phosphate + Diphosphate <=> Orotate + 5-Phospho-alpha-D-ribose 1-diphosphate (R01870, EC 2.4.2.10). Catalysed by orotate phosphoribosyltransferase: C4N17_05550.
Step 6: Orotidine 5'-phosphate => UMP. Orotidine 5'-phosphate <=> UMP + CO2 (R00965, EC 4.1.1.23). Catalysed by orotidine-5'-phosphate decarboxylase: C4N17_05560.

## Pyrimidine deoxyribonucleotide biosynthesis, UDP => dTTP (module M00938, partly present)
Step 1: UDP => dUDP. dUDP + Thioredoxin disulfide + H2O <=> Thioredoxin + UDP (R02018, EC 1.17.4.1). Catalysed by ribonucleoside-diphosphate reductase alpha chain: C4N17_10060; ribonucleoside-diphosphate reductase beta chain: C4N17_10055.
Step 2: dUDP <=> dUTP. Reaction R02331. No gene is listed for this step.
Step 3: dUTP => dUMP. dUTP + H2O <=> dUMP + Diphosphate (R02100, EC 3.6.1.23). Catalysed by dUTP diphosphatase: C4N17_02690.
Step 4: dUMP => dTMP. dUMP + 5,10-Methylenetetrahydrofolate <=> Dihydrofolate + dTMP (R02101, EC 2.1.1.45). Catalysed by thymidylate synthase: thyA (C4N17_06755).
Step 5: dTMP => dTDP. ATP + dTMP <=> ADP + dTDP (R02094, EC 2.7.4.9). Catalysed by dTMP kinase: C4N17_05390.
Step 6: dTDP <=> dTTP. Reaction R02093. No gene is listed for this step.

## Further reactions
UMP <=> UDP. ATP + UMP <=> ADP + UDP (R00158, EC 2.7.4.22). Catalysed by uridylate kinase: C4N17_12000.
Uracil => UMP. UMP + Diphosphate <=> Uracil + 5-Phospho-alpha-D-ribose 1-diphosphate (R00966, EC 2.4.2.9). Catalysed by uracil phosphoribosyltransferase: C4N17_07000; pyrimidine operon attenuation protein / uracil phosphoribosyltransferase: C4N17_05610.
dUMP => dUDP. ATP + dUMP <=> ADP + dUDP (R02098, EC 2.7.4.9). Catalysed by dTMP kinase: C4N17_05390.
dTTP => dTMP. dTTP + H2O <=> dTMP + Diphosphate (R11323, EC 3.6.1.-). Catalysed by nucleoside triphosphate pyrophosphatase: maf (C4N17_04225).
UTP => UMP. UTP + H2O <=> UMP + Diphosphate (R00662, EC 3.6.1.-). Catalysed by nucleoside triphosphate pyrophosphatase: maf.
UTP => dUTP. UTP + Formate <=> dUTP + CO2 + H2O (R11635, EC 1.1.98.6). Catalysed by ribonucleoside-triphosphate reductase (formate): C4N17_05810.
CTP => CMP. CTP + H2O <=> CMP + Diphosphate (R00515, EC 3.6.1.-). Catalysed by nucleoside triphosphate pyrophosphatase: maf.
CMP <=> CDP. ATP + CMP <=> ADP + CDP (R00512, EC 2.7.4.25). Catalysed by CMP/dCMP kinase: C4N17_11450.
CDP => dCDP. dCDP + Thioredoxin disulfide + H2O <=> Thioredoxin + CDP (R02024, EC 1.17.4.1). Catalysed by ribonucleoside-diphosphate reductase alpha chain: C4N17_10060; ribonucleoside-diphosphate reductase beta chain: C4N17_10055.
dCMP => dUMP. dCMP + H2O <=> dUMP + Ammonia (R01663, EC 3.5.4.12). Catalysed by dCMP deaminase: C4N17_09745.
dCMP <=> dCDP. ATP + dCMP <=> ADP + dCDP (R01665, EC 2.7.4.25). Catalysed by CMP/dCMP kinase: C4N17_11450.
CTP => dCTP. CTP + Formate <=> dCTP + CO2 + H2O (R11636, EC 1.1.98.6). Catalysed by ribonucleoside-triphosphate reductase (formate): C4N17_05810.
2',3'-Cyclic UMP => 3'-UMP. 2',3'-Cyclic UMP + H2O <=> 3'-UMP (R03538, EC 3.1.4.16). Catalysed by 2',3'-cyclic-nucleotide 2'-phosphodiesterase: C4N17_00670.
2',3'-Cyclic CMP => 3'-CMP. 2',3'-Cyclic CMP + H2O <=> 3'-CMP (R03929, EC 3.1.4.16). Catalysed by 2',3'-cyclic-nucleotide 2'-phosphodiesterase: C4N17_00670.
